EMBL GEMs Mariniradius saccharolyticus AK6: Glycine and Serine Metabolism
Organism: Mariniradius saccharolyticus AK6
8 reactions and 10 genes.
The model file names no subsystems; reactions are grouped by the subsystem or pathway that their identifiers have in BiGG, VMH, KEGG or MetaCyc, so a group may be only a fragment of its pathway.

1. D-serine dehydrogenase
   Nicotinamide adenine dinucleotide phosphate + D-Serine <=> 2-Aminomalonate semialdehyde + H+ + Nicotinamide adenine dinucleotide phosphate - reduced  (cytosol)
   Genes: WP_008624498.1

2. L-serine dehydrogenase, EC 1.1.1.276
   Nicotinamide adenine dinucleotide phosphate + L-Serine <=> 2-Aminomalonate semialdehyde + H+ + Nicotinamide adenine dinucleotide phosphate - reduced  (cytosol)
   Genes: WP_008624498.1

3. Glycine hydroxymethyltransferase, reversible, EC 2.1.2.1
   L-Serine + 5,6,7,8-Tetrahydrofolate <=> Glycine + H2O + 5,10-Methylenetetrahydrofolate  (cytosol)
   Genes: WP_008627872.1

4. Glycine C-acetyltransferase, EC 2.3.1.37
   Acetyl-CoA + Glycine <=> L-2-Amino-3-oxobutanoate + Coenzyme A  (cytosol)
   Genes: WP_008627116.1 or WP_040480657.1

5. Glycerate kinase, EC 2.7.1.31
   ATP + (R)-Glycerate => D-Glycerate 2-phosphate + ADP + H+  (cytosol)
   Genes: WP_008630797.1

6. Phosphoglycerate dehydrogenase, EC 1.1.1.95
   3-Phospho-D-glycerate + Nicotinamide adenine dinucleotide => 3-Phosphohydroxypyruvate + H+ + Nicotinamide adenine dinucleotide - reduced  (cytosol)
   Genes: WP_008626654.1 or WP_008628510.1

7. Phosphoserine transaminase, EC 2.6.1.52
   3-Phosphohydroxypyruvate + L-Glutamate => 2-Oxoglutarate + O-Phospho-L-serine  (cytosol)
   Genes: WP_008630006.1

8. L-serine deaminase, EC 4.3.1.19
   L-Serine => Ammonium + Pyruvate  (cytosol)
   Genes: WP_008628716.1 and WP_008631339.1

Genes: WP_008624498.1, WP_008627872.1, WP_008627116.1, WP_040480657.1, WP_008630797.1, WP_008626654.1, WP_008628510.1, WP_008630006.1, WP_008628716.1, WP_008631339.1